Folate biosynthesis in Undibacterium parvum DSM 23061

Genome GCF_003955735.1 (Betaproteobacteria); 8 of 9 orthologous groups present.

- FolE, GTP cyclohydrolase I (COG0302; EC 3.5.4.16): EJN92_RS06610 (WP_126127079.1, 231 aa)
  GTP + H2O = 7,8-dihydroneopterin 3'-triphosphate + formate + H(+)
- NIF3, GTP cyclohydrolase II (COG0327; EC 3.5.4.16): EJN92_RS12240 (WP_126128082.1, 255 aa)
  GTP + H2O = 7,8-dihydroneopterin 3'-triphosphate + formate + H(+)
- PhoA, Alkaline phosphatase (COG1785; EC 3.1.3.1): EJN92_RS02355 (WP_126126356.1, 652 aa)
  a phosphate monoester + H2O = an alcohol + phosphate
- FolB, Dihydroneopterin aldolase (COG1539; EC 4.1.2.25): EJN92_RS07390 (WP_126127219.1, 132 aa)
  7,8-dihydroneopterin = 6-hydroxymethyl-7,8-dihydropterin + glycolaldehyde
- FolK, 7,8-dihydro-6-hydroxymethylpterin-pyrophosphokinase (COG0801; EC 2.7.6.3): EJN92_RS15050 (WP_126128574.1, 162 aa)
  6-hydroxymethyl-7,8-dihydropterin + ATP = (7,8-dihydropterin-6-yl)methyl diphosphate + AMP + H(+)
- FolP, Dihydropteroate synthase (COG0294; EC 2.5.1.15): EJN92_RS19465 (WP_126129348.1, 280 aa)
  (7,8-dihydropterin-6-yl)methyl diphosphate + 4-aminobenzoate = 7,8-dihydropteroate + diphosphate
- FolC, Folylpolyglutamate synthase/Dihydrofolate synthase (COG0285; EC 6.3.2.12;EC 6.3.2.17): EJN92_RS18100 (WP_126129100.1, 429 aa)
  7,8-dihydropteroate + L-glutamate + ATP = 7,8-dihydrofolate + ADP + phosphate + H(+); (6S)-5,6,7,8-tetrahydrofolyl-(gamma-L-Glu)(n) + L-glutamate + ATP = (6S)-5,6,7,8-tetrahydrofolyl-(gamma-L-Glu)(n+1) + ADP + phosphate + H(+)
- FolA, Dihydrofolate reductase (COG0262; EC 1.5.1.3): EJN92_RS17000 (WP_126128907.1, 161 aa)
  (6S)-5,6,7,8-tetrahydrofolate + NADP(+) = 7,8-dihydrofolate + NADPH + H(+)
Not found in this genome: FolE2 (COG1469)
